Threonine and Lysine Metabolism in Streptomyces cacaoi subsp cacaoi NRRL B 1220
Subsystem of EMBL GEMs Streptomyces cacaoi subsp cacaoi NRRL B 1220, a genome-scale metabolic model of Streptomyces cacaoi subsp cacaoi NRRL B 1220. It holds 13 reactions and 23 genes.
The model file names no subsystems; reactions are grouped by the subsystem or pathway that their identifiers have in BiGG, VMH, KEGG or MetaCyc, so a group may be only a fragment of its pathway.

- L-Aspartate + ATP <-> 4-Phospho-L-aspartate + ADP in the cytosol. Aspartate kinase (EC 2.7.2.4), encoded by SCA03_RS14235 [WP_030883167_1].
- L-Aspartate 4-semialdehyde + NADP+ + Phosphate <-> 4-Phospho-L-aspartate + H+ + NADPH in the cytosol. Aspartate-semialdehyde dehydrogenase (EC 1.2.1.11), encoded by SCA03_RS27450 [WP_086816605_1].
- L-Allo-threonine + NADP+ <-> L-2-Amino-3-oxobutanoate + H+ + NADPH in the cytosol. L-allo-threonine dehydrogenase (EC 1.1.1.381), encoded by SCA03_RS06590 [WP_030888900_1] or SCA03_RS08690 [WP_086814713_1] or SCA03_RS23780 [WP_086817079_1].
- L-Homoserine + NADP+ <-> L-Aspartate 4-semialdehyde + H+ + NADPH in the cytosol. Homoserine dehydrogenase (NADPH) (EC 1.1.1.3), encoded by SCA03_RS14980 [WP_030876099_1].
- L-Aspartate 4-semialdehyde + Pyruvate -> 2,3-Dihydrodipicolinate + H+ + 2 H2O in the cytosol. Dihydrodipicolinate synthase, encoded by dapA [WP_086814478_1] or SCA03_RS11300 [WP_086814953_1] or SCA03_RS24935 [WP_086818089_1].
- 2,3-Dihydrodipicolinate + H+ + NADPH -> NADP+ + 2,3,4,5-Tetrahydrodipicolinate in the cytosol. Dihydrodipicolinate reductase (NADPH) (EC 1.3.1.26), encoded by dapB [WP_086814474_1].
- H2O + Succinyl-CoA + 2,3,4,5-Tetrahydrodipicolinate -> CoA + N-Succinyl-2-L-amino-6-oxoheptanedioate in the cytosol. Tetrahydrodipicolinate succinylase (EC 2.3.1.117), encoded by dapD [WP_030881515_1] or SCA03_RS27710 [WP_086816445_1].
- 2-Oxoglutarate + N-Succinyl-LL-2,6-diaminoheptanedioate <-> L-Glutamate + N-Succinyl-2-L-amino-6-oxoheptanedioate in the cytosol. Succinyldiaminopimelate transaminase (EC 2.6.1.17), encoded by SCA03_RS08040 [WP_030874120_1] or dapC [WP_030892211_1].
- ATP + L-Homoserine -> ADP + H+ + O-Phospho-L-homoserine in the cytosol. Homoserine kinase (EC 2.7.1.39), encoded by thrB [WP_030876094_1].
- H2O + O-Phospho-L-homoserine -> Phosphate + L-Threonine in the cytosol. Threonine synthase (EC 4.2.3.1), encoded by WP_030876096.1 or WP_063764608.1.
- H2O + N-Succinyl-LL-2,6-diaminoheptanedioate -> LL-2,6-Diaminoheptanedioate + Succinate in the cytosol. Succinyl-diaminopimelate desuccinylase (EC 3.5.1.18), encoded by WP_086814626.1 or dapE [WP_086815680_1] or SCA03_RS03075 [WP_086816682_1].
- LL-2,6-Diaminoheptanedioate <-> Meso-2,6-Diaminoheptanedioate in the cytosol. Diaminopimelate epimerase (EC 5.1.1.7), encoded by dapF [WP_030891572_1].
- Meso-2,6-Diaminoheptanedioate + H+ -> CO2 + L-Lysine in the cytosol. Diaminopimelate decarboxylase (EC 4.1.1.20), encoded by lysA [WP_030876100_1] or SCA03_RS02325 [WP_086817503_1].

Genes: SCA03_RS27450, SCA03_RS14235, SCA03_RS06590, SCA03_RS08690, SCA03_RS23780, lysA, SCA03_RS02325, dapF, dapB, dapA, SCA03_RS11300, SCA03_RS24935, SCA03_RS14980, thrB, WP_086814626.1, dapE, SCA03_RS03075, SCA03_RS08040, dapC, dapD, SCA03_RS27710, WP_030876096.1, WP_063764608.1